L-homocysteine biosynthesis in Amycolatopsis sulphurea

Class: Amino-acid biosynthesis. Proteins placed by automatic annotation (unreviewed entries).

Sub-pathway: L-homocysteine from S-adenosyl-L-homocysteine
Step 1 of 1: adenosylhomocysteinase (EC 3.13.2.1). Genes: ahcY (ATK36_4662, A0A2A9FDR3)
  S-adenosyl-L-homocysteine + H2O = L-homocysteine + adenosine [RHEA:21708]
